Glycine, serine and threonine metabolism in Candida glabrata (strain ATCC 2001 / CBS 138 / JCM 3761 / NBRC 0622 / NRRL Y-65)
Subsystem of Path2Models BMID000000141266, a genome-scale metabolic model of Candida glabrata (strain ATCC 2001 / CBS 138 / JCM 3761 / NBRC 0622 / NRRL Y-65). It holds 31 reactions and 27 genes.
The model assigns no subsystems; reactions are grouped by the KEGG pathway of their KEGG reaction, so a group may be only a fragment of its pathway. Arrows are two-way because the pipeline did not curate directions.

- H2O + L-cystathionine dizwitterion <=> homocysteine zwitterion + L-serine in the intracellular. L-serine hydro-lyase (adding homocysteine; L-cystathionine-forming) (EC 4.2.1.22), encoded by CAGL0E03157g.
- homocysteine zwitterion + betaine <=> N,N-dimethylglycine zwitterion + L-methionine zwitterion in the intracellular. Trimethylaminoacetate:L-homosysteine S-methyltransferase (EC 2.1.1.5), encoded by CAGL0I04994g.
- L-serine + glyoxylate <=> glycine + 3-hydroxypyruvate in the intracellular. L-Serine:glyoxylate aminotransferase (EC 2.6.1.45), encoded by CAGL0K12518g or CAGL0F01749g or CAGL0I09284g.
- glycine + acetaldehyde <=> L-allothreonine zwitterion in the intracellular. L-Allothreonine acetaldehyde-lyase (EC 4.1.2.48, 4.1.2.49, 4.1.2.5), encoded by CAGL0I01342g.
- (6R)-5,10-methylenetetrahydrofolate + H2O + glycine <=> L-serine + (6S)-5,6,7,8-tetrahydrofolate in the intracellular. 5,10-Methylenetetrahydrofolate:glycine hydroxymethyltransferase (EC 2.1.2.1), encoded by CAGL0F01749g or CAGL0I09284g or CAGL0D04356g.
- pyruvate + L-serine <=> L-alanine zwitterion + 3-hydroxypyruvate in the intracellular. L-Serine:pyruvate aminotransferase (EC 2.6.1.51), encoded by CAGL0K12518g.
- H2O + O-phospho-L-serine <=> L-serine + phosphate in the intracellular. O-phospho-L-serine phosphohydrolase (EC 3.1.3.2, 3.1.3.26, 3.1.3.3, 3.1.3.8), encoded by CAGL0K00825g.
- NH4(+) + pyruvate <=> L-serine in the intracellular. L-serine ammonia-lyase (EC 4.2.1.13, 4.3.1.15, 4.3.1.17, 4.3.1.19), encoded by CAGL0I05126g.
- H(+) + CMP + 3-sn-phosphatidyl-L-serine <=> a CDP-diacylglycerol + L-serine in the intracellular. CDP-diacylglycerol:L-serine 3-phosphatidyltransferase (EC 2.7.8.8), encoded by CAGL0C03069g.
- H2O + D-glyceraldehyde 3-phosphate + L-tryptophan zwitterion <=> L-serine + (1S,2R)-1-C-(indol-3-yl)glycerol 3-phosphate(2-) in the intracellular. L-serine hydro-lyase [adding 1-C-(indol-3-yl)glycerol 3-phosphate; L-tryptophan and glyceraldehyde-3-phosphate-forming] (EC 4.2.1.20), encoded by CAGL0A01430g.
- H2O + L-cysteine zwitterion <=> H(+) + L-serine + hydrogen sulfide in the intracellular. L-serine hydro-lyase (adding hydrogen sulfide, L-cysteine-forming) (EC 4.2.1.22, 4.4.1.1), encoded by CAGL0E03157g.
- NH4(+) + dihydrolipoylprotein + (6R)-5,10-methylenetetrahydrofolate <=> (6S)-5,6,7,8-tetrahydrofolate + S(8)-aminomethyldihydrolipoylprotein in the intracellular. S-aminomethyldihydrolipoylprotein:(6S)-tetrahydrofolate aminomethyltransferase (ammonia-forming) (EC 2.1.2.10), encoded by CAGL0D04356g or CAGL0F01749g or CAGL0I09284g.
- CO(2) + S(8)-aminomethyldihydrolipoylprotein <=> glycine + lipoylprotein in the intracellular. glycine:lipoylprotein oxidoreductase (decarboxylating and acceptor-aminomethylating) (EC 1.4.4.2), encoded by CAGL0L00429g.
- glycine + acetaldehyde <=> L-threonine zwitterion in the intracellular. L-threonine acetaldehyde-lyase (glycine-forming) (EC 4.1.2.48, 4.1.2.5), encoded by CAGL0I01342g.
- NH4(+) + 2-oxobutanoate <=> L-threonine zwitterion in the intracellular. L-threonine ammonia-lyase (2-oxobutanoate-forming) (EC 4.3.1.19), encoded by CAGL0I05126g.
- O-phosphonato-L-homoserine(2-) + H2O <=> L-threonine zwitterion + phosphate in the intracellular. O-phospho-L-homoserine phosphate-lyase (adding water;L-threonine-forming) (EC 4.2.3.1, 4.2.99.2), encoded by CAGL0K09328g.
- H(+) + glycine + succinyl-CoA(5-) <=> CoA + CO(2) + 5-aminolevulinate in the intracellular. succinyl-CoA:glycine C-succinyltransferase (decarboxylating) (EC 2.3.1.37), encoded by CAGL0B02607g.
- 2-oxoglutarate + glycine <=> glyoxylate + L-glutamate in the intracellular. Glycine:2-oxoglutarate aminotransferase (EC 2.6.1.4, 2.6.1.44), encoded by CAGL0K12518g.
- 2-oxoglutarate + O-phospho-L-serine <=> 3-phospho-hydroxypyruvate + L-glutamate in the intracellular. 3-Phosphoserine:2-oxoglutarate aminotransferase (EC 2.6.1.52), encoded by CAGL0G09691g.
- H(+) + NADH(2-) + 3-phospho-hydroxypyruvate <=> 3-phospho-D-glycerate + NAD(+) in the intracellular. 3-Phospho-D-glycerate:NAD+ 2-oxidoreductase (EC 1.1.1.95), encoded by CAGL0M12837g.
- 3-phospho-D-glycerate <=> 2-phospho-D-glycerate in the intracellular. 2-Phospho-D-glycerate 2,3-phosphomutase (EC 5.4.2.1, 5.4.2.4), encoded by CAGL0E06358g or CAGL0K01705g or CAGL0L03311g or CAGL0L11088g.
- H(+) + 3-phospho-D-glycerate + ADP <=> D-glycerate + ATP in the intracellular. ATP:(R)-glycerate 3-phosphotransferase (EC 2.7.1.31), encoded by CAGL0K00891g.
- H(+) + NADH(2-) + L-aspartate 4-semialdehyde <=> L-homoserine zwitterion + NAD(+) in the intracellular. L-Homoserine:NAD+ oxidoreductase (EC 1.1.1.3), encoded by CAGL0M00330g.
- H(+) + O-phosphonato-L-homoserine(2-) + ADP <=> ATP + L-homoserine zwitterion in the intracellular. ATP:L-homoserine O-phosphotransferase (EC 2.7.1.39), encoded by CAGL0J00649g.
- H(+) + L-aspartate 4-semialdehyde + NADPH <=> L-homoserine zwitterion + NADP(+) in the intracellular. L-homoserine:NADP+ oxidoreductase (EC 1.1.1.3), encoded by CAGL0M00330g.
- H(+) + 4-phosphonato-L-aspartic acid(2-) + NADPH <=> L-aspartate 4-semialdehyde + NADP(+) + phosphate in the intracellular. L-Aspartate-4-semialdehyde:NADP+ oxidoreductase (phosphorylating) (EC 1.2.1.11), encoded by CAGL0E01133g.
- H(+) + NADH(2-) + lipoylprotein <=> dihydrolipoylprotein + NAD(+) in the intracellular. dihydrolipoylprotein:NAD+ oxidoreductase (EC 1.8.1.4), encoded by CAGL0F01947g.
- H2O + 2 ferricytochrome c + glycine <=> 2 H(+) + NH4(+) + 2 ferrocytochrome c + glyoxylate in the intracellular. Glycine:ferricytochrome-c oxidoreductase (deaminating) (EC 1.4.2.1), encoded by CAGL0K12518g.
- H2O + glycine + dioxygen <=> NH4(+) + hydrogen peroxide + glyoxylate in the intracellular. glycine:oxygen oxidoreductase (deaminating) (EC 1.4.3.19, 1.4.3.3), encoded by CAGL0K12518g.
- H2O + L-cystathionine dizwitterion <=> NH4(+) + 2-oxobutanoate + L-cysteine zwitterion in the intracellular. L-cystathionine cysteine-lyase (deaminating; 2-oxobutanoate-forming) (EC 4.4.1.1), encoded by CAGL0H06369g.
- ATP + L-aspartate(1-) <=> 4-phosphonato-L-aspartic acid(2-) + ADP in the intracellular. ATP:L-aspartate 4-phosphotransferase (EC 2.7.2.4), encoded by CAGL0J02882g.

Genes: CAGL0E06358g, CAGL0K01705g, CAGL0L03311g, CAGL0L11088g, CAGL0K00891g, CAGL0K12518g, CAGL0F01749g, CAGL0I09284g, CAGL0M12837g, CAGL0E03157g, CAGL0H06369g, CAGL0I01342g, CAGL0J02882g, CAGL0G09691g, CAGL0K00825g, CAGL0D04356g, CAGL0I05126g, CAGL0K09328g, CAGL0E01133g, CAGL0J00649g, CAGL0L00429g, CAGL0B02607g, CAGL0M00330g, CAGL0F01947g, CAGL0C03069g, CAGL0A01430g, CAGL0I04994g